Pathway: Mismatch repair - Staphylococcus agnetis
KEGG pathway sagq03430
Organism: Staphylococcus agnetis (Prokaryotes > Bacteria > Bacilli > Staphylococcus)
Genes are placed on KEGG's reference pathway by orthology. The organism may not use every step.
Class: Genetic Information Processing > Replication and repair

[Genes]
ligA (EP23_05695): NAD-dependent DNA ligase LigA [K01972; EC 6.5.1.2]
EP23_04285: DNA polymerase III subunit alpha [K02337; EC 2.7.7.7]
dnaN (EP23_10065): DNA polymerase III subunit beta [K02338; EC 2.7.7.7]
holA (EP23_03800): DNA polymerase III subunit delta [K02340; EC 2.7.7.7]
EP23_10855: DNA polymerase III subunit delta' [K02341; EC 2.7.7.7]
EP23_05640: 3'-5' exonuclease [K02342; EC 2.7.7.7]
dnaX (EP23_10805): DNA polymerase III subunit gamma/tau [K02343; EC 2.7.7.7]
mutS (EP23_02525): DNA mismatch repair protein MutS [K03555]
mutL (EP23_02530): DNA mismatch repair protein MutL [K03572]
EP23_03460: exodeoxyribonuclease VII large subunit [K03601; EC 3.1.11.6]
EP23_03455: exodeoxyribonuclease VII small subunit [K03602; EC 3.1.11.6]
pcrA (EP23_05700): DNA helicase PcrA [K03657; EC 5.6.2.4]
EP23_02350: PolC-type DNA polymerase III [K03763; EC 2.7.7.7]
EP23_01785: DNA mismatch repair protein MutS2 [K07456]
recJ (EP23_04020): single-stranded-DNA-specific exonuclease [K07462; EC 3.1.-.-]
